# Folate biosynthesis - Aspergillus puulaauensis
KEGG pathway apuu00790
Organism: Aspergillus puulaauensis (Eukaryotes > Fungi > Ascomycetes > Eurotiomycetes)
The steps and any description are KEGG's general ones. This genome's genes are matched to them by orthology.
Class: Metabolism > Metabolism of cofactors and vitamins

## Tetrahydrofolate biosynthesis, GTP => THF (module M00126, partly present)
(1) GTP => Formamidopyrimidine nucleoside triphosphate. GTP + H2O <=> Formamidopyrimidine nucleoside triphosphate (R00428, EC 3.5.4.16). Catalysed by GTP cyclohydrolase IA: GCH1 (APUU_60683A).
(2) Formamidopyrimidine nucleoside triphosphate => 2,5-Diaminopyrimidine nucleoside triphosphate. Formamidopyrimidine nucleoside triphosphate + H2O <=> 2,5-Diaminopyrimidine nucleoside triphosphate + Formate (R05046, EC 3.5.4.16). Catalysed by GTP cyclohydrolase IA: GCH1.
(3) 2,5-Diaminopyrimidine nucleoside triphosphate <=> 2,5-Diamino-6-(5'-triphosphoryl-3',4'-trihydroxy-2'-oxopentyl)-amino-4-oxopyrimidine (R05048, EC 3.5.4.16). Catalysed by GTP cyclohydrolase IA: GCH1.
(4) 2,5-Diamino-6-(5'-triphosphoryl-3',4'-trihydroxy-2'-oxopentyl)-amino-4-oxopyrimidine => 7,8-Dihydroneopterin 3'-triphosphate. 7,8-Dihydroneopterin 3'-triphosphate + H2O <=> 2,5-Diamino-6-(5'-triphosphoryl-3',4'-trihydroxy-2'-oxopentyl)-amino-4-oxopyrimidine (R04639, EC 3.5.4.16). Catalysed by GTP cyclohydrolase IA: GCH1.
(5) 7,8-Dihydroneopterin 3'-triphosphate => Dihydroneopterin phosphate. Reaction R04638. No gene is listed for this step.
(6) Dihydroneopterin phosphate => 7,8-Dihydroneopterin. Reaction R04621. No gene is listed for this step.
  Alternative to steps 5-6: 7,8-Dihydroneopterin 3'-triphosphate => 7,8-Dihydroneopterin. 7,8-Dihydroneopterin 3'-triphosphate + 3 H2O <=> 7,8-Dihydroneopterin + 3 Orthophosphate (R04620, EC 3.1.3.1). Catalysed by alkaline phosphatase: APUU_70716A; alkaline phosphatase D: APUU_10335A, APUU_60603A.
(7) 7,8-Dihydroneopterin => 6-(Hydroxymethyl)-7,8-dihydropterin. Reaction R03504. No gene is listed for this step.
(8) 6-(Hydroxymethyl)-7,8-dihydropterin => 6-Hydroxymethyl-7,8-dihydropterin diphosphate. ATP + 6-(Hydroxymethyl)-7,8-dihydropterin <=> AMP + 6-Hydroxymethyl-7,8-dihydropterin diphosphate (R03503, EC 2.7.6.3). Catalysed by 2-amino-4-hydroxy-6-hydroxymethyldihydropteridine diphosphokinase / dihydropteroate synthase: FOL1 (APUU_11121S).
(9) From the product of step 7: 6-(Hydroxymethyl)-7,8-dihydropterin => Dihydropteroate. 6-(Hydroxymethyl)-7,8-dihydropterin + 4-Aminobenzoate <=> Dihydropteroate + H2O (R03066, EC 2.5.1.15). Catalysed by 2-amino-4-hydroxy-6-hydroxymethyldihydropteridine diphosphokinase / dihydropteroate synthase: FOL1.
(10) From the product of step 8: 6-Hydroxymethyl-7,8-dihydropterin diphosphate => Dihydropteroate. 6-Hydroxymethyl-7,8-dihydropterin diphosphate + 4-Aminobenzoate <=> Diphosphate + Dihydropteroate (R03067, EC 2.5.1.15). Catalysed by 2-amino-4-hydroxy-6-hydroxymethyldihydropteridine diphosphokinase / dihydropteroate synthase: FOL1.
(11) Dihydropteroate => Dihydrofolate. ATP + Dihydropteroate + L-Glutamate <=> ADP + Orthophosphate + Dihydrofolate (R02237, EC 6.3.2.12, 6.3.2.17). Catalysed by folylpolyglutamate synthase: MET7 (APUU_40553S), APUU_61234S; dihydrofolate synthase: FOL3 (APUU_70570S).
(12) Dihydrofolate <=> Tetrahydrofolate. Tetrahydrofolate + NAD+ <=> Dihydrofolate + NADH + H+ (R00936, EC 1.5.1.3). Catalysed by dihydrofolate reductase: DFR1 (APUU_51034A). Alternatively: Tetrahydrofolate + NADP+ <=> Dihydrofolate + NADPH + H+ (R00939, EC 1.5.1.3). Catalysed by dihydrofolate reductase: DFR1.

## Molybdenum cofactor biosynthesis, GTP => molybdenum cofactor (module M00880, partly present)
(1) GTP => (8S)-3',8-Cyclo-7,8-dihydroguanosine 5'-triphosphate. GTP + S-Adenosyl-L-methionine + Reduced acceptor <=> (8S)-3',8-Cyclo-7,8-dihydroguanosine 5'-triphosphate + 5'-Deoxyadenosine + L-Methionine + Acceptor (R09394, EC 4.1.99.22). Catalysed by GTP 3',8-cyclase: APUU_50845S.
(2) (8S)-3',8-Cyclo-7,8-dihydroguanosine 5'-triphosphate => Precursor Z. Reaction R11372. No gene is listed for this step.
(3) Precursor Z => Molybdopterin. Precursor Z + 2 Thiocarboxy-[sulfur-carrier protein] <=> Molybdopterin + 2 Sulfur-carrier protein (R09395, EC 2.8.1.12). Catalysed by molybdopterin synthase catalytic subunit: MOCS2 (APUU_31038S).
(4) Molybdopterin => Adenylated molybdopterin. ATP + Molybdopterin <=> Diphosphate + Adenylated molybdopterin (R09726, EC 2.7.7.75). Catalysed by gephyrin: APUU_40636A.
(5) Adenylated molybdopterin => Molybdoenzyme molybdenum cofactor. Adenylated molybdopterin + Molybdate <=> Molybdoenzyme molybdenum cofactor + AMP + H2O (R09735, EC 2.10.1.1). Catalysed by molybdopterin molybdotransferase: APUU_22119S; gephyrin: APUU_40636A.

## Further reactions
  GTP => 2,5-Diamino-6-(5-phospho-D-ribosylamino)pyrimidin-4(3H)-one. GTP + 4 H2O <=> Formate + 2,5-Diamino-6-(5-phospho-D-ribosylamino)pyrimidin-4(3H)-one + 2 Orthophosphate (R00425, EC 3.5.4.25). Catalysed by GTP cyclohydrolase II: RIB1 (APUU_11357A).
  4-(beta-D-Ribofuranosyl)aniline 5'-phosphate + 6-Hydroxymethyl-7,8-dihydropterin diphosphate => N-[(7,8-Dihydropterin-6-yl)methyl]-4-(beta-D-ribofuranosyl)aniline 5'-phosphate. 6-Hydroxymethyl-7,8-dihydropterin diphosphate + 4-(beta-D-Ribofuranosyl)aniline 5'-phosphate <=> N-[(7,8-Dihydropterin-6-yl)methyl]-4-(beta-D-ribofuranosyl)aniline 5'-phosphate + Diphosphate (R10339, EC 2.5.1.105). Catalysed by 7,8-dihydropterin-6-yl-methyl-4-(beta-D-ribofuranosyl)aminobenzene 5'-phosphate synthase: APUU_10317S.
  Dihydrofolate <=> Folate. Dihydrofolate + NAD+ <=> Folate + NADH + H+ (R02235, EC 1.5.1.3). Catalysed by dihydrofolate reductase: DFR1.
  Folate => Tetrahydrofolate. Tetrahydrofolate + 2 NAD+ <=> Folate + 2 NADH + 2 H+ (R00937, EC 1.5.1.3). Catalysed by dihydrofolate reductase: DFR1.
  Tetrahydrofolate <=> THF-L-glutamate. ATP + Tetrahydrofolate + L-Glutamate <=> ADP + Orthophosphate + THF-L-glutamate (R00942, EC 6.3.2.17). Catalysed by folylpolyglutamate synthase: MET7, APUU_61234S.
  Folate => Tetrahydrofolate. Tetrahydrofolate + 2 NADP+ <=> Folate + 2 NADPH + 2 H+ (R00940, EC 1.5.1.3). Catalysed by dihydrofolate reductase: DFR1.
  Dihydrofolate <=> Folate. Dihydrofolate + NADP+ <=> Folate + NADPH + H+ (R02236, EC 1.5.1.3). Catalysed by dihydrofolate reductase: DFR1.
  4a-Hydroxytetrahydrobiopterin => Dihydrobiopterin. 4a-Hydroxytetrahydrobiopterin <=> Dihydrobiopterin + H2O (R04734, EC 4.2.1.96). Catalysed by 4a-hydroxytetrahydrobiopterin dehydratase: APUU_51206S.
  7,8-Dihydrobiopterin => Tetrahydrobiopterin. Tetrahydrobiopterin + NADP+ <=> 7,8-Dihydrobiopterin + NADPH + H+ (R11765, EC 1.5.1.3). Catalysed by dihydrofolate reductase: DFR1.
  Molybdoenzyme molybdenum cofactor => Thio-molybdenum cofactor. Molybdoenzyme molybdenum cofactor + L-Cysteine + Reduced acceptor + H+ <=> Thio-molybdenum cofactor + L-Alanine + H2O + Acceptor (R11583, EC 2.8.1.9). Catalysed by molybdenum cofactor sulfurtransferase: APUU_10108A, APUU_21485A.
  Chorismate => 4-Amino-4-deoxychorismate. Chorismate + L-Glutamine <=> 4-Amino-4-deoxychorismate + L-Glutamate (R01716, EC 2.6.1.85). Catalysed by para-aminobenzoate synthetase: APUU_10749A.
  4-Amino-4-deoxychorismate => 4-Aminobenzoate. 4-Amino-4-deoxychorismate <=> 4-Aminobenzoate + Pyruvate (R05553, EC 4.1.3.38). Catalysed by 4-amino-4-deoxychorismate lyase: APUU_80202A, APUU_80204A.
  THF-polyglutamate <=> THF-polyglutamate. ATP + THF-polyglutamate(n) + L-Glutamate <=> ADP + Orthophosphate + THF-polyglutamate(n+1) (R04241, EC 6.3.2.17). Catalysed by folylpolyglutamate synthase: MET7, APUU_61234S.
